L-proline degradation into L-glutamate in Acidiphilium rubrum

Class: Amino-acid degradation. Proteins placed by automatic annotation (unreviewed entries).

Sub-pathway: L-glutamate from L-proline
Step 2 of 2: L-glutamate gamma-semialdehyde dehydrogenase (EC 1.2.1.88); proline dehydrogenase (EC 1.5.5.2). Genes: SAMN05421828_10737 (A0A8G2FLC5)
  L-glutamate 5-semialdehyde + NAD(+) + H2O = L-glutamate + NADH + 2 H(+) [RHEA:30235]
  L-proline + a quinone = (S)-1-pyrroline-5-carboxylate + a quinol + H(+) [RHEA:23784]
